Lipid metabolism > glycerolipid biosynthesis > phosphatidylcholine > phosphatidylcholine:diacylglycerol cholinephosphotransferase (PDCT)
Helianthus annuus, MapMan bin assignment (PLAZA 5.0)

Identifier: 5.2.5.7
Parent bin: Lipid metabolism > glycerolipid biosynthesis > phosphatidylcholine

Genes assigned to this bin (2):
- HanXRQChr02g0058561
- HanXRQChr16g0500411
